MapMan bin: Protein homeostasis > ubiquitin-proteasome system > ubiquitin-fold protein deconjugation > RUB deconjugation > COP9 signalosome complex > component CSN3
Species: Oryza sativa ssp. japonica
Database: MapMan bin assignment (PLAZA 5.0)
Identifier: 19.2.3.3.1.3
Parent bin: Protein homeostasis > ubiquitin-proteasome system > ubiquitin-fold protein deconjugation > RUB deconjugation > COP9 signalosome complex

Genes assigned to this bin (1):
- LOC4344535 (COP9 signalosome complex subunit 3)
